Organism: Arcticibacterium luteifluviistationis. Proteins placed by automatic annotation (unreviewed entries).

Sub-pathway: 2-dehydro-3-deoxy-D-gluconate from pectin
Step 4 of 5: 5-dehydro-4-deoxy-D-glucuronate isomerase (EC 5.3.1.17). Genes: kduI (DJ013_05415, A0A2Z4G8W5)
  5-dehydro-4-deoxy-D-glucuronate = 3-deoxy-D-glycero-2,5-hexodiulosonate [RHEA:23896]

Pathway: pectin degradation (glycan metabolism) in Arcticibacterium luteifluviistationis.
